L-phenylalanine biosynthesis in Parapedobacter koreensis

Class: Amino-acid biosynthesis. Proteins placed by automatic annotation (unreviewed entries).

Sub-pathway: phenylpyruvate from prephenate
Step 1 of 1: prephenate dehydratase (EC 4.2.1.51). Genes: SAMN05421740_11157 (A0A1H7THV2)
  prephenate + H(+) = 3-phenylpyruvate + CO2 + H2O [RHEA:21648]
